MapMan bin: Protein homeostasis > ubiquitin-proteasome system > 26S proteasome > 19S regulatory particle > non-ATPase components > regulatory component RPN13
Species: Asparagus officinalis
Database: MapMan bin assignment (PLAZA 5.0)
Identifier: 19.2.5.2.2.12
Parent bin: Protein homeostasis > ubiquitin-proteasome system > 26S proteasome > 19S regulatory particle > non-ATPase components

Genes assigned to this bin (1):
- evm.TU.AsparagusV1_05.669.V1.1
